Organism: Volvox carteri
Source: VcarteriCyc enzyme list, placed on PMN pathways by enzyme name (computationally predicted pathway/genome database)

Steps:
1. a very-long-chain 2,3,4-saturated fatty acyl CoA + malonyl-CoA => a very-long-chain 3-oxoacyl-CoA + CO2 + coenzyme A (EC 2.3.1.199)
   enzyme: very-long-chain 3-ketoacyl-CoA synthase, encoded by Vocar.0003s0068, Vocar.0024s0062, Vocar.0021s0155, Vocar.0001s1789
2. a very-long-chain 3-oxoacyl-CoA + NADPH + H+ => a very-long-chain (3R)-3-hydroxyacyl-CoA + NADP+ (EC 1.1.1.330)
   enzyme: very-long-chain 3-oxoacyl-CoA reductase, encoded by Vocar.0044s0034
3. a very-long-chain (3R)-3-hydroxyacyl-CoA => a very-long-chain (2E)-2-enoyl-CoA + H2O (EC 4.2.1.134)
   enzyme: very-long-chain 3-hydroxyacyl-CoA dehydratase, encoded by Vocar.0030s0009, Vocar.0040s0097
4. a very-long-chain (2E)-2-enoyl-CoA + NADPH + H+ => a very-long-chain 2,3,4-saturated fatty acyl CoA + NADP+ (EC 1.3.1.93)
   enzyme: very-long-chain enoyl-CoA reductase, encoded by Vocar.0024s0013

Genes (8): Vocar.0003s0068, Vocar.0024s0062, Vocar.0021s0155, Vocar.0001s1789, Vocar.0044s0034, Vocar.0030s0009, Vocar.0040s0097, Vocar.0024s0013

Pathway name: very long chain fatty acid biosynthesis I

Identifier: PWY-5080
Synonyms: VLCFAs biosynthesis I; VLCFAs biosynthesis
Pathway class: Fatty Acid Biosynthesis
Evidence in the reference record: computational

Summary (from the reference record of this pathway):
A significant amount of the fatty acids synthesized in animals by the cytosolic enzyme complex fatty acid synthase (FAS) or taken up by the diet are further elongated into very long chain fatty acids (VLCFAs), which are at least 22 carbons in length. VLCFAs are also important in plants, where they are the main constituents of hydrophobic polymers (such as cuticular waxes, seed oils and membrane sphigolipids) that prevent dessication at the leaf surface and provide stability to pollen grains [PMID 15277688]. VLCFAs are synthesized in the endoplasmic reticulum by sequential addition of C2 moieties from malonyl-CoA to preformed C18 acyl groups derived from the de novo fatty acid biosynthesis pathway. Each elongation cycle is composed of 4 reactions, similar to that of de novo fatty acid biosynthesis, condensation of a long-chain acyl-CoA and malonyl-CoA to form a 3-oxoacyl-CoA, reduction to a 3-hydroxyacyl-CoA, dehydration to a trans-2,3-dehydroacyl-CoA, and a final reduction to yield a chain-elongated fatty acyl-CoA [PMID 16564093]. Unlike in de novo fatty acid biosynthesis, malonyl-CoA rather than a malonyl-[acp] is used in the condensing reaction. The elongation cycle is catalyzed by a membrane-bound enzyme complex, the elongase [PMID 10907783], which is composed of four enzymes, 3-ketoacyl-CoA synthase or condensing enzyme [PMID 11341960], 3-ketoacyl-CoA reductase, 3-hydroxyacyl-CoA dehydratase and enoyl-CoA reductase [PMID 15829606]. Substrate and tissue specificity of VLCFAs elongation is determined by the condensing enzyme, which catalyzes the rate-limiting reaction. Both saturated and unsaturated fatty acids are elongated via this pathway. Both NADPH and NADH were shown used as the effective reducing power in the two reduction steps, however in many reported cases NADPH is the 'preferred' reductant (reviewed in [PMID 8190743] and [PMID 16564093]).
